Nitrogen metabolism in unclassified Blautia (metagenomic species pangenome msp_1041)
Subsystem of Gut microbiome atlas model msp_1041, a genome-scale metabolic model of unclassified Blautia (metagenomic species pangenome msp_1041). It holds 4 reactions.
The model file names no subsystems; reactions are grouped by the subsystem or pathway that their identifiers have in BiGG, VMH, KEGG or MetaCyc, so a group may be only a fragment of its pathway.

- NADH + 2 H+ + Hydroxylamine -> H2O + NAD + NH3 in the cytosol. Ammonia:(acceptor) oxidoreductase (EC 1.7.1.10, 1.7.99.1), no gene assigned.
- ADP + Carbamoylphosphate -> ATP + H+ + Carbamate in the cytosol. ATP:carbamate phosphotransferase (EC 2.7.2.2), no gene assigned.
- H2O + 3 NAD + NH4OH -> 3 NADH + 3 H+ + Nitrite in the cytosol. ammonium-hydroxide:NADP+ oxidoreductase (EC 1.7.1.4), no gene assigned.
- O2 + FMNH2 + Ethylnitronate -> H2O + FMN + Acetaldehyde + Nitrite in the cytosol. ethylnitronate:oxygen 2-oxidoreductase (nitrite-forming) (EC 1.13.12.16), no gene assigned.